Organism: Ignelater luminosus. Proteins placed by automatic annotation (unreviewed entries).

Sub-pathway: hypotaurine from L-cysteine
Step 1 of 2: cysteine dioxygenase (EC 1.13.11.20). Genes: ILUMI_10702 (A0A8K0D3F2)
  L-cysteine + O2 = 3-sulfino-L-alanine + H(+) [RHEA:20441]

Pathway: taurine biosynthesis (organosulfur biosynthesis) in Ignelater luminosus.
